LPS core biosynthesis in Niastella caeni

Class: Bacterial outer membrane biogenesis. Proteins placed by automatic annotation (unreviewed entries).

Member: lipid IVA 3-deoxy-D-manno-octulosonic acid transferase (EC 2.4.99.12). Genes: FAM09_28120 (A0A4S8HCL8)
  lipid IVA (E. coli) + CMP-3-deoxy-beta-D-manno-octulosonate = alpha-Kdo-(2->6)-lipid IVA (E. coli) + CMP + H(+) [RHEA:28066]
